Purine metabolism in Haemonchus contortus
Subsystem of Haecon_GEMv0.1 (haecon-GEM), a genome-scale metabolic model of Haemonchus contortus. It holds 98 reactions and 50 genes.

1. ADP phosphohydrolase, EC 3.6.1.5, 3.6.1.6
   ADP + H2O => AMP + H+ + Pi  (cytosol)
   Genes: V3C99_004584 or V3C99_005589
   Evidence: PMID 11278936

2. ATP diphosphate-lyase (cyclizing, EC 4.6.1.1, 4.6.1.2
   ATP => cAMP + PPi  (cytosol)
   Genes: V3C99_002110 or V3C99_002756
   Evidence: PMID 10966920, 15659711

3. adenosine 3',5'-phosphate 5'-nucleotidohydrolase, EC 3.1.4.17
   cAMP + H2O => AMP + H+  (cytosol)
   Genes: V3C99_002404 or V3C99_003274 or V3C99_004043 or V3C99_006014 or V3C99_012290 or V3C99_013385
   Evidence: PMID 10441464, 11368177, 14604994, 17324123, 3007144

4. ATP:AMP phosphotransferase, EC 2.7.4.3
   2 ADP <=> AMP + ATP  (cytosol)
   Genes: V3C99_006326 or V3C99_018843
   Evidence: PMID 16798851, 1969292, 211388, 6182143, 6244157

5. ATP:AMP phosphotransferase, EC 2.7.4.3
   2 ADP <=> AMP + ATP  (mitochondria)
   Genes: V3C99_006326 or V3C99_018843
   Evidence: PMID 16798851, 1969292, 211388, 6182143, 6244157

6. adenosine 5'-monophosphate phosphohydrolase, EC 3.1.3.5
   AMP + H2O => adenosine + Pi  (cytosol)
   Genes: V3C99_005535 or V3C99_016449
   Evidence: PMID 1550832

7. ATP:adenosine 5'-phosphotransferase, EC 2.7.1.20, 2.7.1.74
   adenosine + ATP => ADP + AMP + H+  (cytosol)
   Genes: V3C99_010370
   Evidence: PMID 132087, 3030413, 6315069

8. Adenosine aminohydrolase, EC 3.5.4.4
   adenosine + H2O => inosine + NH3  (cytosol)
   Genes: V3C99_009733
   Evidence: PMID 15016824

9. Insosine Kinase
   ATP + inosine => ADP + H+ + IMP  (cytosol)

10. IMP 1,2-hydrolase (decyclizing), EC 3.5.4.10
   FAICAR <=> H2O + IMP  (cytosol)
   Genes: V3C99_008957
   Evidence: PMID 8567683, 9332377

11. IMP:NAD+ oxidoreductase, EC 1.1.1.205
   H2O + IMP + NAD+ => H+ + NADH + xanthosine-5-phosphate  (cytosol)
   Genes: V3C99_009482
   Evidence: PMID 4371273

12. Xanthosine-5'-phosphate:L-glutamine amido-ligase (AMP-forming), EC 6.3.5.2
   ATP + glutamine + H2O + xanthosine-5-phosphate => AMP + glutamate + GMP + 2 H+ + PPi  (cytosol)
   Genes: V3C99_013359
   Evidence: PMID 3436958, 6260205, 8089153

13. ATP:GMP phosphotransferase, EC 2.7.4.8
   ADP + GDP <=> ATP + GMP  (cytosol)
   Genes: V3C99_006308
   Evidence: PMID 8663313

14. inosine-5'-phosphate:NADP+ oxidoreductase (aminating), EC 1.7.1.7
   GMP + H+ + NADPH => IMP + NADP+ + NH3  (cytosol)
   Genes: V3C99_015782
   Evidence: PMID 12009299, 12669231

15. IMP:L-aspartate ligase (GDP-forming), EC 6.3.4.4
   aspartate + GTP + IMP => adenylosuccinate + GDP + 2 H+ + Pi  (cytosol)
   Genes: V3C99_016005
   Evidence: PMID 1592113

16. N6-(1,2-dicarboxyethyl)AMP AMP-lyase (fumarate-forming), EC 4.3.2.2
   AMP + fumarate <=> adenylosuccinate  (cytosol)
   Genes: V3C99_005682
   Evidence: PMID 1872474

17. inosine 5'-monophosphate phosphohydrolase, EC 3.1.3.5
   H2O + IMP => inosine + Pi  (cytosol)
   Genes: V3C99_005535 or V3C99_016449
   Evidence: PMID 11690631, 7999131

18. guanosine 5'-monophosphate phosphohydrolase, EC 3.1.3.5
   GMP + H2O => guanosine + Pi  (cytosol)
   Genes: V3C99_005535 or V3C99_016449
   Evidence: PMID 10899995

19. Xanthosine-5'-phosphate:ammonia ligase (AMP-forming), EC 6.3.4.1
   ATP + NH3 + xanthosine-5-phosphate => AMP + GMP + H+ + PPi  (cytosol)
   Genes: V3C99_013359
   Evidence: PMID 6260205, 6698284, 7559506, 7706277, 8089153

20. xanthosine 5'-phosphate phosphohydrolase, EC 3.1.3.5
   H2O + xanthosine-5-phosphate => Pi + xanthosine  (cytosol)
   Genes: V3C99_005535 or V3C99_016449
   Evidence: PMID 11690631, 17405878, 6284244, 7999131

21. Adenosine Kinase
   adenosine + GTP => AMP + GDP + H+  (cytosol)
   Evidence: PMID 16816105, 17403938

22. Adenosine Kinase
   adenosine + dGTP => AMP + dGDP + H+  (cytosol)
   Evidence: PMID 16816105, 17403938

23. dGTP:pyruvate 2-O-phosphotransferase, EC 2.7.1.40
   dGDP + H+ + PEP => dGTP + pyruvate  (cytosol)
   Genes: V3C99_004969
   Evidence: PMID 1009117, 7154942

24. ATP:dGDP phosphotransferase, EC 2.7.4.6
   ADP + dGTP <=> ATP + dGDP  (cytosol)
   Genes: V3C99_003714 or V3C99_006384
   Evidence: PMID 11768308, 2546816, 2832402

25. ATP:dGMP phosphotransferase, EC 2.7.4.8
   ADP + dGDP <=> ATP + dGMP  (cytosol)
   Genes: V3C99_006308
   Evidence: PMID 164875, 211390, 3024975, 4307347, 5552394

26. 2'-deoxyguanosine 5'-monophosphate phosphohydrolase, EC 3.1.3.5
   dGMP + H2O => deoxyguanosine + Pi  (cytosol)
   Genes: V3C99_005535 or V3C99_016449
   Evidence: PMID 11690631, 17405878, 6284244, 7999131

27. adenosine 5'-monophosphate phosphohydrolase, EC 3.1.3.5
   AMP + H2O => adenosine + Pi  (extracellular)
   Genes: V3C99_005535 or V3C99_016449
   Evidence: PMID 1550832

28. Adenosine aminohydrolase, EC 3.5.4.4
   adenosine + H2O => inosine + NH3  (extracellular)
   Genes: V3C99_009733
   Evidence: PMID 15016824

29. adenosine 5'-monophosphate phosphohydrolase, EC 3.1.3.5
   AMP + H2O => adenosine + Pi  (mitochondria)
   Genes: V3C99_005535 or V3C99_016449
   Evidence: PMID 1550832

30. GTP diphosphate-lyase (cyclizing, EC 4.6.1.1, 4.6.1.2
   GTP => cGMP + PPi  (cytosol)
   Genes: V3C99_002110 or V3C99_002756
   Evidence: PMID 11952099

31. Guanosine 3',5'-cyclic phosphate 5'-nucleotidohydrolase, EC 3.1.4.17, 3.1.4.35
   cGMP + H2O => GMP + H+  (cytosol)
   Genes: V3C99_002404 or V3C99_003274 or V3C99_004043 or V3C99_006014 or V3C99_012290 or V3C99_013385
   Evidence: PMID 14604994

32. AMP aminohydrolase, EC 3.5.4.17, 3.5.4.6
   AMP + H2O => IMP + NH3  (cytosol)
   Genes: V3C99_014882
   Evidence: PMID 12482028, 7034783

33. AMP:diphosphate phospho-D-ribosyltransferase, EC 2.4.2.7
   adenine + PRPP => AMP + PPi  (cytosol)
   Genes: V3C99_005082
   Evidence: PMID 6778226, 692402

34. AMP:diphosphate phospho-D-ribosyltransferase, EC 2.4.2.7
   adenine + PRPP => AMP + PPi  (extracellular)
   Genes: V3C99_005082
   Evidence: PMID 6778226, 692402

35. GDP phosphohydrolase, EC 3.6.1.5, 3.6.1.6, 3.6.1.42
   GDP + H2O => GMP + H+ + Pi  (extracellular)
   Genes: V3C99_004584 or V3C99_005589
   Evidence: PMID 8529670

36. guanosine 5'-monophosphate phosphohydrolase, EC 3.1.3.5
   GMP + H2O => guanosine + Pi  (extracellular)
   Genes: V3C99_005535 or V3C99_016449
   Evidence: PMID 10899995

37. ATP:GMP phosphotransferase, EC 2.7.4.8
   ADP + GDP <=> ATP + GMP  (mitochondria)
   Genes: V3C99_006308
   Evidence: PMID 8663313

38. ATP:guanosine 5'-phosphotransferase, EC 2.7.1.73
   ADP + GMP + H+ => ATP + guanosine  (mitochondria)

39. GTP diphosphohydrolase (diphosphate-forming), EC 3.6.1.19, 3.6.1.8
   GTP + H2O => GMP + H+ + PPi  (cytosol)
   Genes: V3C99_002302
   Evidence: PMID 11278832, 4310599

40. GTP:pyruvate 2-O-phosphotransferase, EC 2.7.1.40
   GDP + H+ + PEP => GTP + pyruvate  (cytosol)
   Genes: V3C99_004969
   Evidence: PMID 1009117, 7154942

41. 5-phosphoribosylamine:diphosphate phospho-alpha-D-ribosyltransferase (glutamate-amidating), EC 2.4.2.14
   glutamine + H2O + PRPP => 5-phosphoribosylamine + glutamate + PPi  (cytosol)
   Genes: V3C99_001939
   Evidence: PMID 447621, 8380692

42. 5-Phospho-D-ribosylamine:glycine ligase (ADP-forming), EC 6.3.4.13
   5-phosphoribosylamine + ATP + glycine => ADP + GAR + H+ + Pi  (cytosol)
   Genes: V3C99_008702
   Evidence: PMID 8299947

43. GMP:diphosphate 5-phospho-alpha-D-ribosyltransferase, EC 2.4.2.8
   guanine + PRPP => GMP + PPi  (cytosol)
   Genes: V3C99_006030
   Evidence: PMID 15178494, 17081813, 7402756

44. ITP:D-glucose 6-phosphotransferase, EC 2.7.1.1
   glucose + ITP => glucose-6-phosphate + H+ + IDP  (cytosol)
   Genes: V3C99_005245
   Evidence: PMID 16906315, 7061426, 7150652, 8717435

45. ATP:IDP phosphotransferase, EC 2.7.4.6
   ADP + ITP <=> ATP + IDP  (cytosol)
   Genes: V3C99_003714 or V3C99_006384
   Evidence: PMID 11768308

46. ITP:D-fructose 6-phosphotransferase, EC 2.7.1.1
   fructose + ITP => fructose-6-phosphate + H+ + IDP  (cytosol)
   Genes: V3C99_005245
   Evidence: PMID 16906315, 7061426, 7150652, 8717435

47. ITP:D-mannose 6-phosphotransferase, EC 2.7.1.1
   ITP + mannose => H+ + IDP + mannose-6-phosphate  (cytosol)
   Genes: V3C99_005245
   Evidence: PMID 16906315, 7061426, 7150652, 8717435

48. ITP:D-glucosamine 6-phosphotransferase, EC 2.7.1.1
   glucosamine + ITP => glucosamine-6-phosphate + H+ + IDP  (cytosol)
   Genes: V3C99_005245
   Evidence: PMID 16906315, 7061426, 7150652, 8717435

49. Guanine aminohydrolase, EC 3.5.4.3
   guanine + H2O => NH3 + xanthine  (cytosol)
   Genes: V3C99_008033
   Evidence: PMID 10348987, 14342518, 16742482, 4821397, 4822729, 950009

50. xanthine:NAD+ oxidoreductase, EC 1.17.1.4
   H2O + NAD+ + xanthine => H+ + NADH + urate  (cytosol)
   Genes: V3C99_007776
   Evidence: PMID 11246119, 12632927

51. MAR06602, EC 1.11.1.7
   H2O2 + urate <=> alloxan + 2 H+ + urea  (cytosol)
   Genes: V3C99_007942 or V3C99_015853
   Evidence: PMID 10600166

52. MAR06605
   H2O + urate radical <=> hydroxide + urate  (cytosol)
   Evidence: PMID 8325534

53. MAR06606
   ascorbate + urate radical <=> monodehydroascorbate + urate  (cytosol)
   Evidence: PMID 8325534

54. MAR06607
   H2O + urate radical <=> hydroxyl radical + urate  (cytosol)

55. urate:oxygen oxidoreductase, EC 1.7.3.3
   H2O + O2 + urate <=> 5-hydroxyisourate + H2O2  (cytosol)

56. MAR06610
   5-hydroxyisourate + H2O => allantoin + CO2  (cytosol)
   Evidence: PMID 8248161, 11342423

57. (S)-allantoin amidohydrolase, EC 3.5.2.5
   allantoin + H2O <=> allantoate + H+  (cytosol)
   Evidence: PMID 11342423, 8248161

58. MAR03167, EC 2.5.1.18
   urate => H+ + urate radical  (cytosol)
   Evidence: PMID 8325534

59. Xanthine:oxygen oxidoreductase, EC 1.17.3.2
   H2O + O2 + xanthine => H2O2 + urate  (cytosol)
   Genes: V3C99_007776
   Evidence: PMID 16087479, 1643670, 16756494, 18600557, 8343533

60. XMP:pyrophosphate phosphoribosyltransferase, EC 2.4.2.22
   PRPP + xanthine => PPi + xanthosine-5-phosphate  (cytosol)
   Genes: V3C99_006030

61. 2'-deoxyadenosine 5'-triphosphate:oxydized-thioredoxin 2'-oxidoreductase, EC 1.17.4.1
   ATP + thioredoxin => dATP + H2O + oxidized thioredoxin  (cytosol)
   Genes: (V3C99_000041 and V3C99_001910 and V3C99_014447) or (V3C99_000041 and V3C99_001910)
   Evidence: PMID 6121703, 8074691

62. dATP:D-glucose 6-phosphotransferase, EC 2.7.1.1
   dATP + glucose => dADP + glucose-6-phosphate + H+  (cytosol)
   Genes: V3C99_005245
   Evidence: PMID 16906315, 7061426, 7150652, 8717435

63. dATP:pyruvate 2-O-phosphotransferase, EC 2.7.1.40
   dADP + H+ + PEP => dATP + pyruvate  (cytosol)
   Genes: V3C99_004969
   Evidence: PMID 1009117, 7154942

64. dATP:D-fructose 6-phosphotransferase, EC 2.7.1.1
   dATP + fructose => dADP + fructose-6-phosphate + H+  (cytosol)
   Genes: V3C99_005245
   Evidence: PMID 16906315, 7061426, 7150652, 8717435

65. ATP:dAMP phosphotransferase, EC 2.7.4.11, 2.7.4.3
   ADP + dADP <=> ATP + dAMP  (cytosol)
   Genes: V3C99_006326 or V3C99_007326 or V3C99_011767 or V3C99_013637 or V3C99_018843
   Evidence: PMID 11768308

66. 2'-deoxyadenosine 5'-monophosphate phosphohydrolase, EC 3.1.3.5
   dAMP + H2O => deoxyadenosine + Pi  (cytosol)
   Genes: V3C99_005535 or V3C99_016449
   Evidence: PMID 11690631, 17405878, 6284244, 7999131

67. deoxyadenosine aminohydrolase, EC 3.5.4.4
   deoxyadenosine + H2O => deoxyinosine + NH3  (cytosol)
   Genes: V3C99_009733
   Evidence: PMID 12381379, 4625871, 9388

68. ATP:dADP phosphotransferase, EC 2.7.4.6
   ADP + dATP <=> ATP + dADP  (cytosol)
   Genes: V3C99_003714 or V3C99_006384
   Evidence: PMID 11768308

69. dATP:D-mannose 6-phosphotransferase, EC 2.7.1.1
   dATP + mannose => dADP + H+ + mannose-6-phosphate  (cytosol)
   Genes: V3C99_005245
   Evidence: PMID 16906315, 7061426, 7150652, 8717435

70. dATP:D-glucosamine 6-phosphotransferase, EC 2.7.1.1
   dATP + glucosamine => dADP + glucosamine-6-phosphate + H+  (cytosol)
   Genes: V3C99_005245
   Evidence: PMID 16906315, 7061426, 7150652, 8717435

71. 2'-deoxyadenosine 5'-diphosphate:oxidized-thioredoxin 2'-oxidoreductase, EC 1.17.4.1
   ADP + thioredoxin => dADP + H2O + oxidized thioredoxin  (cytosol)
   Genes: (V3C99_000041 and V3C99_001910 and V3C99_014447) or (V3C99_000041 and V3C99_001910)
   Evidence: PMID 6121703, 8074691

72. 2'-deoxyguanosine 5'-triphosphate:oxydized-thioredoxin 2'-oxidoreductase, EC 1.17.4.1
   GTP + thioredoxin => dGTP + H2O + oxidized thioredoxin  (cytosol)
   Genes: (V3C99_000041 and V3C99_001910 and V3C99_014447) or (V3C99_000041 and V3C99_001910)
   Evidence: PMID 6121703, 8074691

73. 2'-deoxyguanosine 5'-diphosphate:oxidized-thioredoxin 2'-oxidoreductase, EC 1.17.4.1
   GDP + thioredoxin => dGDP + H2O + oxidized thioredoxin  (cytosol)
   Genes: (V3C99_000041 and V3C99_001910 and V3C99_014447) or (V3C99_000041 and V3C99_001910)
   Evidence: PMID 6121703, 8074691

74. 2'-deoxyuridine 5'-triphosphate:oxydized-thioredoxin 2'-oxidoreductase, EC 1.17.4.1
   CTP + thioredoxin => dCTP + H2O + oxidized thioredoxin  (cytosol)
   Genes: (V3C99_000041 and V3C99_001910 and V3C99_014447) or (V3C99_000041 and V3C99_001910)
   Evidence: PMID 6121703, 8074691

75. 2'-deoxyuridine 5'-triphosphate:oxydized-thioredoxin 2'-oxidoreductase, EC 1.17.4.1
   thioredoxin + UTP => dUTP + H2O + oxidized thioredoxin  (cytosol)
   Genes: (V3C99_000041 and V3C99_001910 and V3C99_014447) or (V3C99_000041 and V3C99_001910)
   Evidence: PMID 6121703, 8074691

76. 2'-deoxycytidine diphosphate:oxidized-thioredoxin 2'-oxidoreductase, EC 1.17.4.1
   CDP + thioredoxin => dCDP + H2O + oxidized thioredoxin  (cytosol)
   Genes: (V3C99_000041 and V3C99_001910 and V3C99_014447) or (V3C99_000041 and V3C99_001910)
   Evidence: PMID 6121703, 8074691

77. 2'-deoxyuridine 5'-diphosphate:oxidized-thioredoxin 2'-oxidoreductase, EC 1.17.4.1
   thioredoxin + UDP => dUDP + H2O + oxidized thioredoxin  (cytosol)
   Genes: (V3C99_000041 and V3C99_001910 and V3C99_014447) or (V3C99_000041 and V3C99_001910)
   Evidence: PMID 6121703, 8074691

78. 1-(5-phospho-D-ribosyl)-5-amino-4-imidazolecarboxylate carboxy-lyase, EC 4.1.1.21
   5-phosphoribosyl-4-carboxy-5-aminoimidazole + H+ <=> AIR + CO2  (cytosol)
   Genes: V3C99_011381
   Evidence: PMID 4772278

79. 5'-Phosphoribosylformylglycinamide:L-glutamine amido-ligase (ADP-forming), EC 6.3.5.3
   ATP + glutamine + H2O + N-formyl-GAR => 5-phosphoribosylformylglycinamidine + ADP + glutamate + H+ + Pi  (cytosol)
   Genes: V3C99_000006
   Evidence: PMID 6722784

80. 2-(Formamido)-N1-(5-phosphoribosyl)acetamidine cyclo-ligase (ADP-forming), EC 6.3.3.1
   5-phosphoribosylformylglycinamidine + ATP => ADP + AIR + 2 H+ + Pi  (cytosol)
   Genes: V3C99_008702
   Evidence: PMID 4084560

81. 1-(5-Phosphoribosyl)-5-amino-4-carboxyimidazole:L-aspartate ligase (ADP-forming), EC 6.3.2.6
   5-phosphoribosyl-4-carboxy-5-aminoimidazole + aspartate + ATP => ADP + H+ + Pi + SAICAR  (cytosol)
   Genes: V3C99_011381
   Evidence: PMID 17224163

82. 1-(5'-Phosphoribosyl)-5-amino-4-(N-succinocarboxamide)-imidazole AMP-lyase, EC 4.3.2.2
   AICAR + fumarate <=> SAICAR  (cytosol)
   Genes: V3C99_005682
   Evidence: PMID 1872474

83. 10-Formyltetrahydrofolate:5'-phosphoribosyl-5-amino-4-imidazolecarboxamide formyltransferase, EC 2.1.2.3
   10-formyl-THF + AICAR <=> FAICAR + THF  (cytosol)
   Genes: V3C99_008957
   Evidence: PMID 11381136

84. GTP:uridine 5'-phosphotransferase, EC 2.7.1.48
   GTP + uridine => GDP + H+ + UMP  (cytosol)
   Genes: V3C99_009409 or V3C99_015902

85. MAR06603, EC 1.11.1.7
   H2O2 + urate <=> alloxan + 2 H+ + urea  (extracellular)
   Genes: V3C99_007942 or V3C99_015853
   Evidence: PMID 10600166

86. ADP-ribose ribophosphohydrolase, EC 3.6.1.13, 3.6.1.53
   ADP-ribose + H2O => AMP + 2 H+ + ribose-5-phosphate  (cytosol)
   Genes: V3C99_011356 or V3C99_017371

87. Hypoxanthine:oxygen oxidoreductase, EC 1.17.3.2
   FAD + H2O + hypoxanthine => FADH2 + xanthine  (peroxisome)
   Genes: V3C99_007776

88. xanthine:NAD+ oxidoreductase, EC 1.17.1.4
   H2O + NAD+ + xanthine => H+ + NADH + urate  (peroxisome)
   Genes: V3C99_007776
   Evidence: PMID 11246119, 12632927

89. Xanthine:oxygen oxidoreductase, EC 1.17.3.2
   FAD + H2O + xanthine => FADH2 + urate  (peroxisome)
   Genes: V3C99_007776
   Evidence: PMID 16087479, 1643670, 16756494, 18600557, 8343533

90. Adenine aminohydrolase
   adenine + H2O => hypoxanthine + NH3  (cytosol)

91. IMP:diphosphate phospho-D-ribosyltransferase, EC 2.4.2.8
   hypoxanthine + PRPP => IMP + PPi  (cytosol)
   Genes: V3C99_006030
   Evidence: PMID 16861950

92. hypoxanthine:NAD+ oxidoreductase, EC 1.17.1.4
   H2O + hypoxanthine + NAD+ => H+ + NADH + xanthine  (cytosol)
   Genes: V3C99_007776
   Evidence: PMID 2713424, 8248161

93. Hypoxanthine:oxygen oxidoreductase, EC 1.17.3.2
   H2O + hypoxanthine + O2 => H2O2 + xanthine  (cytosol)
   Genes: V3C99_007776
   Evidence: PMID 11993848, 1643670, 3010873, 8343533

94. ATP:GDP phosphotransferase, EC 2.7.4.6
   ADP + GTP <=> ATP + GDP  (cytosol)
   Genes: V3C99_003714 or V3C99_006384
   Evidence: PMID 11768308

95. ATP:GDP phosphotransferase, EC 2.7.4.6
   ADP + GTP <=> ATP + GDP  (mitochondria)
   Genes: V3C99_003714 or V3C99_006384
   Evidence: PMID 11768308

96. ATP:dADP phosphotransferase, EC 2.7.4.6
   ADP + dATP => ATP + dADP  (mitochondria)
   Genes: V3C99_003714 or V3C99_006384
   Evidence: PMID 11768308

97. ATP:dGDP phosphotransferase, EC 2.7.4.6
   ADP + dGTP => ATP + dGDP  (mitochondria)
   Genes: V3C99_003714 or V3C99_006384
   Evidence: PMID 11768308, 2546816, 2832402

98. 3'-Nucleotidase (AMP), Lysosomal, EC 3.1.3.2
   H2O + 3-Adenosine Monophosphate => adenosine + Pi  (lysosome)
   Genes: V3C99_006985

Genes: V3C99_004584, V3C99_005589, V3C99_002110, V3C99_002756, V3C99_006326, V3C99_018843, V3C99_005535, V3C99_016449, V3C99_010370, V3C99_002404, V3C99_003274, V3C99_004043, V3C99_006014, V3C99_012290, V3C99_013385, V3C99_006308, V3C99_008957, V3C99_009482, V3C99_016005, V3C99_013359, V3C99_014882, V3C99_005082, V3C99_002302, V3C99_004969, V3C99_001939, V3C99_005682, V3C99_006030, V3C99_015782, V3C99_007326, V3C99_011767, V3C99_013637, V3C99_009733, V3C99_005245, V3C99_008033, V3C99_007776, V3C99_000041, V3C99_001910, V3C99_014447, V3C99_008702, V3C99_011381, V3C99_000006, V3C99_009409, V3C99_015902, V3C99_007942, V3C99_015853, V3C99_011356, V3C99_017371, V3C99_003714, V3C99_006384, V3C99_006985